A KEGG organism pathway
Organism: Halomonas kashgarensis (Prokaryotes > Bacteria > other Gammaproteobacteria > Halomonas)
Projected from a reference pathway through KEGG orthologs, so not all of it need apply to this organism.
Only part of this genome's gene assignments is listed here.

## Reaction sequence 1 (genes listed for only part of it)
1) CO2 + D-Ribulose 1,5-bisphosphate => 3-Phospho-D-glycerate. Reaction R00024.
2) 3-Phospho-D-glycerate => 3-Phospho-D-glyceroyl phosphate. Reaction R01512.
3) 3-Phospho-D-glyceroyl phosphate => D-Glyceraldehyde 3-phosphate. Reaction R01061 or R01063.
4) D-Glyceraldehyde 3-phosphate <=> Glycerone phosphate (R01015, EC 5.3.1.1). Catalysed by triosephosphate isomerase (TIM): tpiA (R5M92_13160).
5) D-Glyceraldehyde 3-phosphate + Glycerone phosphate => D-Fructose 1,6-bisphosphate. D-Fructose 1,6-bisphosphate <=> Glycerone phosphate + D-Glyceraldehyde 3-phosphate (R01068, EC 4.1.2.13). Catalysed by fructose-bisphosphate aldolase, class II: fba (R5M92_00245).
6) D-Fructose 1,6-bisphosphate => D-Fructose 6-phosphate. Reaction R00762.
7) D-Fructose 6-phosphate + D-Glyceraldehyde 3-phosphate <=> D-Erythrose 4-phosphate + D-Xylulose 5-phosphate (R01067, EC 2.2.1.1). Catalysed by transketolase: tkt (R5M92_00270).
8) D-Erythrose 4-phosphate + Glycerone phosphate => Sedoheptulose 1,7-bisphosphate. Sedoheptulose 1,7-bisphosphate <=> Glycerone phosphate + D-Erythrose 4-phosphate (R01829, EC 4.1.2.13). Catalysed by fructose-bisphosphate aldolase, class II: fba.
9) From the product of step 7: D-Erythrose 4-phosphate + D-Fructose 6-phosphate => Sedoheptulose 7-phosphate + D-Glyceraldehyde 3-phosphate. Sedoheptulose 7-phosphate + D-Glyceraldehyde 3-phosphate <=> D-Erythrose 4-phosphate + D-Fructose 6-phosphate (R08575, EC 2.2.1.2). Catalysed by transaldolase: tal (R5M92_02750).
10) From the product of step 8: Sedoheptulose 1,7-bisphosphate => Sedoheptulose 7-phosphate. Reaction R01845.
11) Sedoheptulose 7-phosphate + D-Glyceraldehyde 3-phosphate <=> D-Ribose 5-phosphate + D-Xylulose 5-phosphate (R01641, EC 2.2.1.1). Catalysed by transketolase: tkt.
12) D-Ribose 5-phosphate <=> D-Ribulose 5-phosphate (R01056, EC 5.3.1.6). Catalysed by ribose 5-phosphate isomerase A: rpiA (R5M92_00100).
13) From the product of step 11: D-Xylulose 5-phosphate => D-Ribulose 5-phosphate. D-Ribulose 5-phosphate <=> D-Xylulose 5-phosphate (R01529, EC 5.1.3.1). Catalysed by ribulose-phosphate 3-epimerase: rpe (R5M92_02415).
14) D-Ribulose 5-phosphate => D-Ribulose 1,5-bisphosphate. Reaction R01523.

## Further reactions
* Phosphoenolpyruvate => Oxaloacetate. Orthophosphate + Oxaloacetate <=> H2O + Phosphoenolpyruvate + CO2 (R00345, EC 4.1.1.31). Catalysed by phosphoenolpyruvate carboxylase: ppc (R5M92_06325).

This pathway is Carbon fixation in photosynthetic organisms - Halomonas kashgarensis.
KEGG pathway hka00710
Class: Metabolism > Energy metabolism
